Organism: Mycolicibacterium anyangense. Proteins placed by automatic annotation (unreviewed entries).

Sub-pathway: L-threonine from L-aspartate
Step 1 of 5: aspartate kinase (EC 2.7.2.4). Genes: ask (MANY_35000, A0A6N4WCP9)
  L-aspartate + ATP = 4-phospho-L-aspartate + ADP [RHEA:23776]
Step 2 of 5: aspartate-semialdehyde dehydrogenase (EC 1.2.1.11). Genes: asd (MANY_34990, A0A6N4WDW8)
  L-aspartate 4-semialdehyde + phosphate + NADP(+) = 4-phospho-L-aspartate + NADPH + H(+) [RHEA:24284]
Step 3 of 5: homoserine dehydrogenase (EC 1.1.1.3). Genes: MANY_22980 (A0A6N4WCN0)
  L-homoserine + NAD(+) = L-aspartate 4-semialdehyde + NADH + H(+) [RHEA:15757]
  L-homoserine + NADP(+) = L-aspartate 4-semialdehyde + NADPH + H(+) [RHEA:15761]
Step 4 of 5: homoserine kinase (EC 2.7.1.39). Genes: thrB (MANY_22960, A0A6N4W7E9)
  L-homoserine + ATP = O-phospho-L-homoserine + ADP + H(+) [RHEA:13985]
Step 5 of 5: threonine synthase (EC 4.2.3.1). Genes: thrC (MANY_22970, A0A6N4W4U6)
  O-phospho-L-homoserine + H2O = L-threonine + phosphate [RHEA:10840]

Pathway: L-threonine biosynthesis (amino-acid biosynthesis) in Mycolicibacterium anyangense.
